DNA damage response > homologous recombination repair (HR) > DNA resection MRE11-RAD50-NBS1 (MRN) complex > component RAD50
Digitaria exilis, MapMan bin assignment (PLAZA 5.0)

Identifier: 14.3.3.2
Parent bin: DNA damage response > homologous recombination repair (HR) > DNA resection MRE11-RAD50-NBS1 (MRN) complex

Genes assigned to this bin (2):
- Dexi1A01G0014450
- Dexi1B01G0013590
